# Monobactam biosynthesis - Brettanomyces nanus
KEGG pathway bnn00261
Organism: Brettanomyces nanus (Eukaryotes > Fungi > Ascomycetes > Pichiomycetes)
Projected from a reference pathway through KEGG orthologs, so not all of it need apply to this organism.
Class: Metabolism > Biosynthesis of other secondary metabolites

Monobactams are beta-lactam antibiotics containing a monocyclic beta-lactam nucleus, which is structurally different from penicillin and cephalosporin core structures with another fused ring. This diagram shows biosynthesis of nocardicin A, a naturally occurring monobactam, via the pentapeptide formed by condensation of L-4-hydroxyphenylglycine (L-pHPG), L-arginine and L-serine. Other naturally occurring monobactams are also shown but the biosynthetic pathway is not yet fully characterized. Sulfazecin and other 3-aminomonobactamic acid derivatives are derived from serine or threonine, and tabtoxinine-beta-lactam is a phytotoxin. Aztreonam, a synthetic monobactam originally isolated as SQ 26,180 from Chromobacterium violaceum, is the first clinically used monobactam.

Reactions
  L-Aspartate => 4-Phospho-L-aspartate. ATP + L-Aspartate <=> ADP + 4-Phospho-L-aspartate (R00480, EC 2.7.2.4). Catalysed by aspartate kinase: FOA43_004509.
  Sulfate => Adenylyl sulfate. ATP + Sulfate <=> Diphosphate + Adenylyl sulfate (R00529, EC 2.7.7.4). Catalysed by sulfate adenylyltransferase: FOA43_000398.

Other genes on the map
  HOM2 (FOA43_001038): aspartate-semialdehyde dehydrogenase [K00133; EC 1.2.1.11]
